Organism: Brassica rapa
Source: MapMan bin assignment (PLAZA 5.0)

Genes assigned to this bin (7):
BraA09t36694Z, BraA08t34277Z, BraA03t13660Z, BraA03t15632Z, BraA01t00084Z, BraA05t23087Z, BraA06t26221Z

MapMan bin: Nutrient uptake > sulfur assimilation > sulfate assimilation > adenosine phosphosulfate kinase (APK)
Identifier: 25.2.1.2
Parent bin: Nutrient uptake > sulfur assimilation > sulfate assimilation
